L-kynurenine degradation in Aliikangiella coralliicola

Class: Amino-acid degradation. Proteins placed by automatic annotation (unreviewed entries).

Sub-pathway: L-alanine and anthranilate from L-kynurenine
Step 1 of 1: kynureninase (EC 3.7.1.3). Genes: kynU (FLL46_20740, A0A545U7Y9)
  3-hydroxy-L-kynurenine + H2O = 3-hydroxyanthranilate + L-alanine + H(+) [RHEA:25143]
  L-kynurenine + H2O = anthranilate + L-alanine + H(+) [RHEA:16813]
